Organism: Acidithiobacillus ferridurans. Proteins placed by automatic annotation (unreviewed entries).

Sub-pathway: 7,8-diaminononanoate from 8-amino-7-oxononanoate (SAM route)
Step 1 of 1: adenosylmethionine--8-amino-7-oxononanoate transaminase (EC 2.6.1.62). Genes: AFERRID_28900 (A0A2Z6IM68)
  (8S)-8-amino-7-oxononanoate + S-adenosyl-L-methionine = S-adenosyl-4-methylsulfanyl-2-oxobutanoate + (7R,8S)-7,8-diammoniononanoate [RHEA:16861]

Sub-pathway: biotin from 7,8-diaminononanoate
Step 1 of 2: dethiobiotin synthase (EC 6.3.3.3). Genes: bioD (AFERRID_11640, A0A2Z6IHT5), bioD (AFERRID_24630, A0A2Z6INL4)
  (7R,8S)-7,8-diammoniononanoate + CO2 + ATP = (4R,5S)-dethiobiotin + ADP + phosphate + 3 H(+) [RHEA:15805]
Step 2 of 2: biotin synthase (EC 2.8.1.6). Genes: bioB (AFERRID_11490, A0A2Z6IGT8)
  (4R,5S)-dethiobiotin + (sulfur carrier)-SH + 2 reduced [2Fe-2S]-[ferredoxin] + 2 S-adenosyl-L-methionine = (sulfur carrier)-H + biotin + 2 5'-deoxyadenosine + 2 L-methionine + 2 oxidized [2Fe-2S]-[ferredoxin] [RHEA:22060]

Not placed at a step:
Member: malonyl-[acyl-carrier protein] O-methyltransferase (EC 2.1.1.197). Genes: bioC (AFERRID_11650, A0A2Z6IJT8)
  malonyl-[ACP] + S-adenosyl-L-methionine = malonyl-[ACP] methyl ester + S-adenosyl-L-homocysteine [RHEA:17105]

Pathway: biotin biosynthesis (cofactor biosynthesis) in Acidithiobacillus ferridurans.
